Klrb1
Organism: Rattus norvegicus (translated from human by orthology)
Identifier: Q0ZUP0
Protein name: Killer cell lectin-like receptor subfamily B member 1

Regulation collected from pathway and interaction resources:
- A0A8I6AHW1 acts on Klrb1 [CellChatDB, CellPhoneDB, CellTalkDB, HINT, HPRD, ICELLNET, connectomeDB2020; PMID 24223577, 36028489, 12858173, 14990792, 26147876, 29721382]
- Clec2d11 (C-type lectin domain family 2 member D11) acts on Klrb1 [CellChatDB, CellPhoneDB, CellTalkDB, HINT, HPRD, ICELLNET, connectomeDB2020; PMID 24223577, 36028489, 12858173, 14990792, 26147876, 29721382]
- Clec2d2 (C-type lectin domain family 2 member D2) acts on Klrb1 [CellChatDB, CellPhoneDB, CellTalkDB, HINT, HPRD, ICELLNET, connectomeDB2020; PMID 24223577, 36028489, 12858173, 14990792, 26147876, 29721382]
- Clec2d6 (C-type lectin domain family 2 member D6) acts on Klrb1 [CellChatDB, CellPhoneDB, CellTalkDB, HINT, HPRD, ICELLNET, connectomeDB2020; PMID 24223577, 36028489, 12858173, 14990792, 26147876, 29721382]
- Clec2h acts on Klrb1 [CellChatDB, CellPhoneDB, CellTalkDB, HINT, HPRD, ICELLNET, connectomeDB2020; PMID 24223577, 36028489, 12858173, 14990792, 26147876, 29721382]
- A6IM43 acts on Klrb1 [CellChatDB; PMID 24223577]
- Cd69 acts on Klrb1 [CellChatDB; PMID 24223577]
- Clec2l (C-type lectin domain family 2 member L) acts on Klrb1 [CellChatDB; PMID 24223577]
- Rorc induces transcription of Klrb1 [ExTRI, GEREDB, NTNU.Curated; PMID 20486123, 20853485]
- E2f4 regulates transcription of Klrb1 [HTRIdb; PMID 17531812]
- Foxp3 regulates transcription of Klrb1 [HTRIdb; PMID 20554955]